One subsystem of EMBL GEMs Flectobacillus major DSM 103, a genome-scale metabolic model of Flectobacillus major DSM 103: 10 reactions and 1 gene.
The model file names no subsystems; reactions are grouped by the subsystem or pathway that their identifiers have in BiGG, VMH, KEGG or MetaCyc, so a group may be only a fragment of its pathway.

reaction | equation | compartment | EC | gene rule | PMID
FASm220 | 3 H+ + (S)-Methylmalonyl-CoA + 2 NADPH + Arachidic acid => CO2 + CoA + H2O + 2 NADP+ + Methyl behenic acid | cytosol | - | WP_026995922.1 | -
FASm240 | 3 H+ + (S)-Methylmalonyl-CoA + 2 NADPH + Methyl behenic acid => CO2 + CoA + H2O + 2 NADP+ + Dimethyl lignoceric acid | cytosol | - | WP_026995922.1 | -
FASm260 | 3 H+ + (S)-Methylmalonyl-CoA + 2 NADPH + Dimethyl lignoceric acid => CO2 + CoA + H2O + 2 NADP+ + Tri-methyl hexacosanoate | cytosol | - | WP_026995922.1 | -
FASm280 | 3 H+ + (S)-Methylmalonyl-CoA + 2 NADPH + Tri-methyl hexacosanoate => CO2 + CoA + H2O + 2 NADP+ + Tetra-methyl octacosanoate | cytosol | - | WP_026995922.1 | -
PDIMAS | 2 H+ + 2 Tetra-methyl octacosanoate + Phthiocerol A => 2 H2O + Phthiocerol dimycocerosate A (Mtb) | cytosol | - | - | -
GGLUCT2 | 5 L Glutamyl L alanine => L-Alanine + 5-Oxoproline | cytosol | - | - | -
PREPTHS | 14 H+ + 2 Malonyl-CoA + 2 (S)-Methylmalonyl-CoA + 10 NADPH + Eicosanoyl-ACP (n-C20:0) => 2 CO2 + 4 CoA + 5 H2O + 10 NADP+ + Phthiocerol precursor bound ACP | cytosol | - | - | -
PREPHACPH | H2O + Phthiocerol precursor bound ACP => Acyl carrier protein + H+ + Phthiocerol precursor | cytosol | - | - | -
PHTHDLS | H+ + Phthiocerol precursor => CO2 + Phthiodolone | cytosol | - | - | -
PHTHS | S-Adenosyl-L-methionine + NADPH + Phthiodolone => S-Adenosyl-L-homocysteine + NADP+ + Phthiocerol A | cytosol | - | - | -

Subsystem: Membrane Metabolism